MapMan bin: Solute transport > primary active transport > ABC superfamily > ABC1 family > subfamily ABCC transporter
Species: Calamus simplicifolius
Database: MapMan bin assignment (PLAZA 5.0)
Identifier: 24.1.3.1.2
Parent bin: Solute transport > primary active transport > ABC superfamily > ABC1 family

Genes assigned to this bin (25):
CALSI_Maker00006865, CALSI_Maker00021431, CALSI_Maker00007455, CALSI_Maker00043064, CALSI_Maker00017096, CALSI_Maker00050062, CALSI_Maker00026809, CALSI_Maker00027772, CALSI_Maker00043912, CALSI_Maker00035939, CALSI_Maker00028112, CALSI_Maker00030459, CALSI_Maker00050049, CALSI_Maker00050024, CALSI_Maker00025883, CALSI_Maker00030458, CALSI_Maker00046049, CALSI_Maker00028914, CALSI_Maker00050066, CALSI_Maker00010014, CALSI_Maker00034858, CALSI_Maker00001914, CALSI_Maker00043074, CALSI_Maker00035700, CALSI_Maker00047917
